Organism: Oryza glumaepatula
Source: PlantRegMap
Method: promoter scan with the factor's binding motif, no further support

Genes with the motif in their promoter (264):
EPlOGLuG00000000842, EPlOGLuG00000000940, EPlOGLuG00000000988, EPlOGLuG00000000989, EPlOGLuG00000000990, EPlOGLuG00000000994, EPlOGLuG00000000996, EPlOGLuG00000000997, EPlOGLuG00000001221, EPlOGLuG00000001246, EPlOGLuG00000002374, EPlOGLuG00000002789, EPlOGLuG00000003298, EPlOGLuG00000003484, OGLUM01G06790, OGLUM01G06860, OGLUM01G07090, OGLUM01G07120, OGLUM01G07320, OGLUM01G07930, OGLUM01G08900, OGLUM01G10690, OGLUM01G13500, OGLUM01G13870, OGLUM01G14280,
OGLUM01G15960, OGLUM01G17050, OGLUM01G17230, OGLUM01G17240, OGLUM01G17490, OGLUM01G17970, OGLUM01G18350, OGLUM01G24640, OGLUM01G24720, OGLUM01G29070, OGLUM01G29320, OGLUM01G29830, OGLUM01G31500, OGLUM01G32420, OGLUM01G32630, OGLUM01G32970, OGLUM01G33470, OGLUM01G33480, OGLUM01G34940, OGLUM01G35500, OGLUM01G37360, OGLUM01G38640, OGLUM01G38910, OGLUM01G38930, OGLUM01G39340,
OGLUM01G40140, OGLUM01G40990, OGLUM01G42180, OGLUM01G42630, OGLUM01G42740, OGLUM01G43380, OGLUM01G45140, OGLUM01G49690, OGLUM02G04860, OGLUM02G06410, OGLUM02G07690, OGLUM02G07920, OGLUM02G08820, OGLUM02G09680, OGLUM02G09690, OGLUM02G10310, OGLUM02G11390, OGLUM02G12520, OGLUM02G14980, OGLUM02G16600, OGLUM02G16950, OGLUM02G20610, OGLUM02G22360, OGLUM02G23110, OGLUM02G23220,
OGLUM02G24040, OGLUM02G24430, OGLUM02G24810, OGLUM02G25970, OGLUM02G26950, OGLUM02G27270, OGLUM02G28850, OGLUM02G31200, OGLUM02G33700, OGLUM02G34550, OGLUM02G34700, OGLUM02G35180, OGLUM02G35520, OGLUM02G35530, OGLUM02G37390, OGLUM02G38570, OGLUM03G01340, OGLUM03G02140, OGLUM03G02800, OGLUM03G06270, OGLUM03G06840, OGLUM03G07770, OGLUM03G09420, OGLUM03G14110, OGLUM03G14910,
OGLUM03G17930, OGLUM03G20300, OGLUM03G23030, OGLUM03G23460, OGLUM03G30900, OGLUM03G33140, OGLUM03G34020, OGLUM03G34510, OGLUM03G35590, OGLUM03G38400, OGLUM03G40640, OGLUM04G00560, OGLUM04G02670, OGLUM04G02950, OGLUM04G04240, OGLUM04G05080, OGLUM04G06350, OGLUM04G07620, OGLUM04G07740, OGLUM04G07920, OGLUM04G08550, OGLUM04G09200, OGLUM04G09460, OGLUM04G10240, OGLUM04G11110,
OGLUM04G13330, OGLUM04G18350, OGLUM04G19160, OGLUM04G20010, OGLUM04G22040, OGLUM04G24600, OGLUM04G25300, OGLUM04G25770, OGLUM04G27960, OGLUM04G29270, OGLUM05G01660, OGLUM05G05680, OGLUM05G07230, OGLUM05G08840, OGLUM05G08970, OGLUM05G11100, OGLUM05G12870, OGLUM05G13340, OGLUM05G13660, OGLUM05G13670, OGLUM05G13910, OGLUM05G16310, OGLUM05G16380, OGLUM05G17550, OGLUM05G22090,
OGLUM05G24560, OGLUM05G25370, OGLUM05G25720, OGLUM05G26020, OGLUM05G26110, OGLUM05G27800, OGLUM06G00960, OGLUM06G02750, OGLUM06G03190, OGLUM06G03840, OGLUM06G04520, OGLUM06G12690, OGLUM06G14180, OGLUM06G14210, OGLUM06G16170, OGLUM06G17930, OGLUM06G17980, OGLUM06G20160, OGLUM06G26040, OGLUM06G26370, OGLUM06G28050, OGLUM06G29720, OGLUM07G01050, OGLUM07G02280, OGLUM07G02690,
OGLUM07G04120, OGLUM07G04520, OGLUM07G06180, OGLUM07G07950, OGLUM07G08100, OGLUM07G09310, OGLUM07G09900, OGLUM07G10700, OGLUM07G11580, OGLUM07G13660, OGLUM07G13670, OGLUM07G13750, OGLUM07G16270, OGLUM07G19850, OGLUM07G21310, OGLUM07G22980, OGLUM07G24490, OGLUM07G27040, OGLUM08G00140, OGLUM08G01200, OGLUM08G02330, OGLUM08G03840, OGLUM08G04180, OGLUM08G04550, OGLUM08G06010,
OGLUM08G06470, OGLUM08G07850, OGLUM08G07910, OGLUM08G08710, OGLUM08G09010, OGLUM08G10540, OGLUM08G12390, OGLUM08G14030, OGLUM08G14760, OGLUM08G15020, OGLUM08G16420, OGLUM08G19230, OGLUM09G00030, OGLUM09G00350, OGLUM09G00760, OGLUM09G01940, OGLUM09G05190, OGLUM09G05720, OGLUM09G07880, OGLUM09G08430, OGLUM09G09470, OGLUM09G09810, OGLUM09G12190, OGLUM09G12450, OGLUM09G13370,
OGLUM09G13850, OGLUM09G14110, OGLUM09G14430, OGLUM09G16510, OGLUM09G19810, OGLUM09G21110, OGLUM10G03060, OGLUM10G06190, OGLUM10G11910, OGLUM10G12340, OGLUM10G12890, OGLUM10G13110, OGLUM10G14630, OGLUM11G02560, OGLUM11G02800, OGLUM11G04240, OGLUM11G06590, OGLUM11G08150, OGLUM11G11150, OGLUM11G11610, OGLUM11G12660, OGLUM11G19580, OGLUM11G22130, OGLUM11G22430, OGLUM12G03530,
OGLUM12G05240, OGLUM12G05290, OGLUM12G05400, OGLUM12G06720, OGLUM12G10180, OGLUM12G11370, OGLUM12G11480, OGLUM12G15480, OGLUM12G15860, OGLUM12G16880, OGLUM12G18530, OGLUM12G19850, OGLUM12G20200, OGLUM12G20450

Regulon: OGLUM09G10750 targets
